Organism: Nocardioides silvaticus. Proteins placed by automatic annotation (unreviewed entries).

Other members. Genes: DJ010_15400 (A0A316TEP1)

Pathway: acetoin degradation (ketone degradation) in Nocardioides silvaticus.
